Selenocompound metabolism - Lentzea xerophila
KEGG pathway lxr00450
Organism: Lentzea xerophila (Prokaryotes > Bacteria > Actinomycetota > Lentzea)
Genes are placed on KEGG's reference pathway by orthology. The organism may not use every step.
Only part of this genome's gene assignments is listed here.
Class: Metabolism > Metabolism of other amino acids

[Reactions]
Selenate => Adenylyl selenate. ATP + Selenate <=> Diphosphate + Adenylyl selenate (R04929, EC 2.7.7.4). Catalysed by bifunctional enzyme CysN/CysC: cysC (ACRSBM_24745); sulfate adenylyltransferase subunit 1: ACRSBM_31120; sulfate adenylyltransferase subunit 2: cysD (ACRSBM_24740), cysD (ACRSBM_31115).
Se-Methyl-L-selenocysteine => Methaneselenol. Se-Methyl-L-selenocysteine + H2O <=> Pyruvate + Ammonia + Methaneselenol (R09366, EC 4.4.1.1). Catalysed by cystathionine gamma-lyase: ACRSBM_04155.
Selenohomocysteine => L-Selenomethionine. Selenohomocysteine + 5-Methyltetrahydropteroyltri-L-glutamate <=> L-Selenomethionine + Tetrahydropteroyltri-L-glutamate (R09365, EC 2.1.1.13). Catalysed by 5-methyltetrahydrofolate--homocysteine methyltransferase: metH (ACRSBM_11500), metH (ACRSBM_22530).
L-Selenomethionine => Methaneselenol. L-Selenomethionine + H2O <=> Methaneselenol + Ammonia + 2-Oxobutanoate (R04770, EC 4.4.1.1). Catalysed by cystathionine gamma-lyase: ACRSBM_04155.
Selenite => Hydrogen selenide. Hydrogen selenide + 3 NADP+ + 3 H2O <=> Selenite + 3 NADPH + 5 H+ (R03596, EC 1.8.1.9). Catalysed by thioredoxin reductase (NADPH): trxB (ACRSBM_40385).
Methylselenic acid => Methaneselenol. 2 NADPH + 2 H+ + Methylselenic acid <=> 2 NADP+ + 2 H2O + Methaneselenol (R09372, EC 1.8.1.9). Catalysed by thioredoxin reductase (NADPH): trxB.
